L-leucine biosynthesis in Cryptosporangium aurantiacum

Class: Amino-acid biosynthesis. Proteins placed by automatic annotation (unreviewed entries).

Sub-pathway: L-leucine from 3-methyl-2-oxobutanoate
Step 1 of 4: 2-isopropylmalate synthase (EC 2.3.3.13). Genes: leuA (SAMN05443668_102699, A0A1M7NKQ8)
  3-methyl-2-oxobutanoate + acetyl-CoA + H2O = (2S)-2-isopropylmalate + CoA + H(+) [RHEA:21524]
Step 2 of 4: 3-isopropylmalate dehydratase (EC 4.2.1.33). Genes: leuD (SAMN05443668_101253, A0A1M7HPN3), leuC (SAMN05443668_101252, A0A1M7HQT5)
  (2R,3S)-3-isopropylmalate = (2S)-2-isopropylmalate [RHEA:32287]
Step 4 of 4: branched-chain-amino-acid transaminase (EC 2.6.1.42). Genes: SAMN05443668_101228 (A0A1M7HLV1)
  L-valine + 2-oxoglutarate = 3-methyl-2-oxobutanoate + L-glutamate [RHEA:24813]
  L-leucine + 2-oxoglutarate = 4-methyl-2-oxopentanoate + L-glutamate [RHEA:18321]
  L-isoleucine + 2-oxoglutarate = (S)-3-methyl-2-oxopentanoate + L-glutamate [RHEA:24801]
